Carbohydrate-active enzymes of one genome, by CAZy family (locus or protein name [GenBank protein]).
Glycoside Hydrolases (GH) in 12 proteins; GlycosylTransferases (GT) in 50 proteins; Carbohydrate Esterases (CE) in 3 proteins; Carbohydrate-Binding Modules (CBM) in 7 proteins

GH3
  LOS89_06760 [UGS22482.1]
GH13
  LOS89_01330 [UGS23929.1]
  LOS89_01335 [UGS23930.1]
GH23
  LOS89_09240 [UGS24936.1]
GH23+CBM50+CBM50
  LOS89_00110 [UGS23693.1]
GH25
  LOS89_02895 [UGS24228.1]
GH65
  LOS89_01320 [UGS23927.1]
GH73+CBM50
  LOS89_10045 [UGS23101.1]
GH92
  LOS89_00415 [UGS23753.1]
GH97
  LOS89_01325 [UGS23928.1]
GH171
  LOS89_01955 [UGS24052.1]
GT2
  LOS89_11810 [UGS23430.1]
  LOS89_02115 [UGS24077.1]
  LOS89_02750 [UGS24199.1]
  LOS89_03600 [UGS24364.1]
  LOS89_12955 [UGS23648.1]
  LOS89_12985 [UGS23654.1]
  LOS89_02775 [UGS24204.1]
  LOS89_09280 [UGS22956.1]
  LOS89_03445 [UGS24334.1]
  LOS89_02770 [UGS24203.1]
  LOS89_03580 [UGS24360.1]
  LOS89_11590 [UGS23388.1]
  LOS89_12940 [UGS23645.1]
  LOS89_02765 [UGS24202.1]
  LOS89_03430 [UGS24331.1]
  LOS89_02760 [UGS24201.1]
  LOS89_12885 [UGS23634.1]
  LOS89_03785 [UGS24400.1]
  LOS89_07120 [UGS22550.1]
  LOS89_04780 [UGS24591.1]
GT4
  LOS89_02595 [UGS24171.1]
  LOS89_03595 [UGS24363.1]
  LOS89_02610 [UGS24174.1]
  LOS89_02835 [UGS24216.1]
  LOS89_02860 [UGS24221.1]
  LOS89_03425 [UGS24330.1]
  LOS89_03585 [UGS24361.1]
  LOS89_02855 [UGS24220.1]
  LOS89_02870 [UGS24223.1]
  LOS89_06750 (BshA) [UGS22480.1]
  LOS89_12905 [UGS23638.1]
  LOS89_02645 [UGS24180.1]
  LOS89_12910 [UGS23639.1]
GT5
  LOS89_12140 (fragment) [UGS23493.1]
GT9
  LOS89_12850 [UGS23628.1]
  LOS89_03450 [UGS24335.1]
GT19
  LOS89_01515 (LpxB) [UGS23965.1]
GT28
  LOS89_10565 (MurG) [UGS23195.1]
GT30
  LOS89_10970 [UGS23272.1]
GT51
  LOS89_01255 (PbpC) [UGS23915.1]
  LOS89_12740 [UGS23606.1]
  LOS89_00925 (MtgA) [UGS23852.1]
GT119
  LOS89_01540 (RodA) [UGS23969.1]
  LOS89_10570 [UGS23196.1]
GTnc
  LOS89_02780 [UGS24205.1]
  LOS89_11750 [UGS23419.1]
  LOS89_09765 [UGS23050.1]
  LOS89_02785 [UGS24206.1]
  LOS89_08460 [UGS24931.1]
  LOS89_05680 [UGS24762.1]
CE4
  LOS89_11365 [UGS23344.1]
CE11
  LOS89_05540 [UGS24735.1]
CE14
  LOS89_05795 (Bshb1) [UGS24784.1]
CBM50
  LOS89_03125 [UGS24272.1]
CBM50+CBM50+CBM50+CBM50
  LOS89_04575 [UGS24550.1]
  LOS89_03250 [UGS24297.1]
CBM98+CBM48+GH13
  LOS89_01285 [UGS23920.1]

This is Flavobacterium channae KSM-R2A30.